Teichoic acid biosynthesis - Paenibacillus tianjinensis
KEGG pathway ptj00552
Organism: Paenibacillus tianjinensis (Prokaryotes > Bacteria > Bacilli > Paenibacillus)
Projected from a reference pathway through KEGG orthologs, so not all of it need apply to this organism.
Class: Metabolism > Glycan biosynthesis and metabolism

[Reactions]
di-trans,poly-cis-Undecaprenyl diphosphate => di-trans,poly-cis-Undecaprenyl phosphate. di-trans,poly-cis-Undecaprenyl diphosphate + H2O <=> di-trans,poly-cis-Undecaprenyl phosphate + Orthophosphate (R05627, EC 3.6.1.27). Catalysed by undecaprenyl-diphosphatase: JRJ22_08470, JRJ22_20720.
UDP-N-acetyl-D-glucosamine + di-trans,poly-cis-Undecaprenyl phosphate => N-Acetyl-alpha-D-glucosaminyl-diphospho-ditrans,octacis-undecaprenol. UDP-N-acetyl-D-glucosamine + di-trans,poly-cis-Undecaprenyl phosphate <=> N-Acetyl-alpha-D-glucosaminyl-diphospho-ditrans,octacis-undecaprenol + UMP (R12859, EC 2.7.8.33). Catalysed by UDP-GlcNAc:undecaprenyl-phosphate/decaprenyl-phosphate GlcNAc-1-phosphate transferase: JRJ22_27010.
N-Acetyl-alpha-D-glucosaminyl-diphospho-ditrans,octacis-undecaprenol + UDP-N-acetyl-D-mannosamine => N-Acetyl-beta-D-mannosaminyl-(1->4)-N-acetyl-alpha-D-glucosaminyl-diphospho-ditrans,octacis-undecaprenol. UDP-N-acetyl-D-mannosamine + N-Acetyl-alpha-D-glucosaminyl-diphospho-ditrans,octacis-undecaprenol <=> N-Acetyl-beta-D-mannosaminyl-(1->4)-N-acetyl-alpha-D-glucosaminyl-diphospho-ditrans,octacis-undecaprenol + UDP (R06129, EC 2.4.1.187). Catalysed by N-acetylglucosaminyldiphosphoundecaprenol N-acetyl-beta-D-mannosaminyltransferase: JRJ22_03685, JRJ22_27015.
UDP-D-glucose + 1,2-Diacyl-sn-glycerol => beta-Glc-DAG. UDP-D-glucose + 1,2-Diacyl-sn-glycerol <=> UDP + beta-Glc-DAG (R12898, EC 2.4.1.315). Catalysed by processive 1,2-diacylglycerol beta-glucosyltransferase: JRJ22_04205, JRJ22_05620.
UDP-D-glucose + beta-Glc-DAG => Glc2-DAG. UDP-D-glucose + beta-Glc-DAG <=> UDP + Glc2-DAG (R12899, EC 2.4.1.315). Catalysed by processive 1,2-diacylglycerol beta-glucosyltransferase: JRJ22_04205, JRJ22_05620.

[Other genes on the map]
JRJ22_02430: LCP family protein [K01005; EC 2.7.8.-]
JRJ22_21150: LCP family protein [K01005; EC 2.7.8.-]
JRJ22_21945: LCP family protein [K01005; EC 2.7.8.-]
JRJ22_28905: LCP family protein [K01005; EC 2.7.8.-]
